Model Exported from COBRA Toolbox (emilpaulitz/PCM): MetaCyc:TCA cycle II (plants and fungi)
Organism: Adiantum capillus-veneris
3 reactions and 3 genes.

1. 2-oxoglutarate:NAD+ 2-oxidoreductase (CoA-succinylating);, EC 1.2.1.105
   NAD+ + CoA + alpha-Ketoglutarate, 2-Oxoglutarate -> NADH + CO2, carbon dioxide + H+, proton + Succinyl-CoA  (chloroplast)
   Genes: lcl_JABFUD020000013.1_prot_KAI5071691.1_1051
   Note: Evidence and GPR from Uniprot or BRENDA

2. acetyl-CoA:oxaloacetate C-acetyltransferase (thioester-hydrolysing), EC 2.3.3.1, 2.3.3.3, 2.3.3.5, 2.3.3.16
   H2O, water + [FA0705] CoA 2:0 [Acetyl coenzyme A] + Oxaloacetate -> CoA + H+, proton + Citrate  (chloroplast)

3. citrate hydro-lyase (cis-aconitate-forming), EC 4.2.1.3
   Citrate <-> H2O, water + cis-Aconitate  (chloroplast)
   Genes: LOC147422340 or lcl_JABFUD020000027.1_prot_KAI5057521.1_602

Genes: LOC147422340, lcl_JABFUD020000027.1_prot_KAI5057521.1_602, lcl_JABFUD020000013.1_prot_KAI5071691.1_1051